Molybdopterin biosynthesis in Roseitalea porphyridii MA7-20

Genome GCF_004331955.1 (Alphaproteobacteria); 9 of 12 orthologous groups present.

- MoaA, GTP 3',8-cyclase MoaA (COG2896; EC 4.1.99.22): E0E05_RS10885 (WP_244597693.1, 329 aa)
- MoaC, Molybdenum cofactor biosynthesis enzyme MoaC (COG0315; EC 4.6.1.17): E0E05_RS09600 (WP_131616512.1, 165 aa)
- MoaE, Molybdopterin synthase catalytic subunit MoaE (COG0314; EC 2.8.1.12): E0E05_RS06625 (WP_131616004.1, 154 aa)
- MoaD, Molybdopterin synthase sulfur carrier subunit MoaD (COG1977; EC 2.8.1.12): E0E05_RS06630 (WP_131616005.1, 87 aa)
- MobA, Molybdopterin-guanine dinucleotide biosynthesis protein A (COG0746; EC 2.7.7.77): E0E05_RS10920 (WP_131616738.1, 213 aa)
- MobB, Molybdopterin-guanine dinucleotide biosynthesis adapter protein (COG1763): E0E05_RS10925 (WP_131616739.1, 183 aa)
- ThiF, Molybdopterin biosynthesis adenylyltransferase (COG0476; EC 2.7.7.80): E0E05_RS03210 (WP_131615409.1, 254 aa)
- MoeA, Molybdopterin Mo-transferase (COG0303; EC 2.10.1.1): E0E05_RS09605 (WP_131616513.1, 405 aa), E0E05_RS10930 (WP_131616740.1, 427 aa)
- MoaB, Molybdopterin adenylyltransferase MoaB/MogA (COG0521; EC 2.7.7.75): E0E05_RS04580 (WP_131615646.1, 185 aa)
Not found in this genome: ModA (COG0725), ModB (COG4149), ModC (COG4148)
